Pathway: Primary immunodeficiency - Tupaia chinensis (Chinese tree shrew)
KEGG pathway tup05340
Organism: Tupaia chinensis (Chinese tree shrew) (Eukaryotes > Animals > Mammals > Scandentia)
Derived from the reference map by orthology, which does not show that the pathway is active here.
Class: Human Diseases > Immune disease

Primary immunodeficiencies (PIs) are a heterogeneous group of disorders, which affect cellular and humoral immunity or non-specific host defense mechanisms mediated by complement proteins, and cells such as phagocytes and natural killer (NK) cells. These disorders of the immune system cause increased susceptibility to infection, autoimmune disease, and malignancy. Most of PIs are due to genetic defects that affect cell maturation or function at different levels during hematopoiesis. Disruption of the cellular immunity is observed in patients with defects in T cells or both T and B cells. These cellular immunodeficiencies comprise 20% of all PIs. Disorders of humoral immunity affect B-cell differentiation and antibody production. They account for 70% of all PIs.

Genes:
- ADA (102469266): adenosine deaminase [K01488; EC 3.5.4.4]
- CD40 (102489413): CD40 molecule [K03160]
- CD40LG (102488619): CD40 ligand [K03161]
- UNG (102481826): uracil DNA glycosylase [K03648; EC 3.2.2.27]
- IL2RG (102476004): interleukin 2 receptor subunit gamma [K05070]
- IL7R (102499643): interleukin 7 receptor [K05072]
- TNFRSF13B (102502334): TNF receptor superfamily member 13B [K05150]
- TNFRSF13C (102494219): TNF receptor superfamily member 13C [K05151]
- TAP1 (102488648): transporter 1, ATP binding cassette subfamily B member [K05653; EC 7.4.2.14]
- TAP2 (102484450): transporter 2, ATP binding cassette subfamily B member [K05654; EC 7.4.2.14]
- LCK (102468526): LCK proto-oncogene, Src family tyrosine kinase [K05856; EC 2.7.10.2]
- CD3D (102498607): T-cell surface glycoprotein CD3 delta chain [K06450]
- CD3E (102499022): T-cell surface glycoprotein CD3 epsilon chain [K06451]
- CD4 (102469339): CD4 molecule [K06454]
- CD8A (102471700): CD8a molecule [K06458]
- CD8B (102471277): CD8b molecule [K06459]
- CD19 (102500681): CD19 molecule [K06465]
- PTPRC (102477324): protein tyrosine phosphatase, receptor type C [K06478; EC 3.1.3.48]
- CD79A (102484115): CD79A antigen [K06506]
- ICOS (102497134): inducible T-cell costimulator [K06713]
- 102473679: uncharacterized LOC102473679 [K06856]
- 102498935: uncharacterized LOC102498935 [K06856]
- 106733485: uncharacterized LOC106733485 [K06856]
- IKBKG (102476758): inhibitor of nuclear factor kappa B kinase subunit gamma [K07210]
- ZAP70 (102469719): zeta-chain (TCR) associated protein kinase 70kDa [K07360; EC 2.7.10.2]
- BTK (102472301): Bruton tyrosine kinase [K07370; EC 2.7.10.2]
- BLNK (102478358): B-cell linker [K07371]
- CIITA (102493490): class II major histocompatibility complex transactivator [K08060; EC 2.7.11.1]
- RFX5 (102490053): regulatory factor X5 [K08061]
- RFXANK (102498441): regulatory factor X-associated ankyrin-containing protein [K08062]
- RFXAP (102484630): regulatory factor X-associated protein [K08063]
- AIRE (102500463): autoimmune regulator [K10603]
- RAG1 (102483075): recombination activating 1 [K10628; EC 2.3.2.27]
- DCLRE1C (102489296): DNA cross-link repair 1C protein [K10887; EC 3.1.-.-]
- RAG2 (102484736): recombination activating 2 [K10988]
- AICDA (102476438): activation induced cytidine deaminase [K10989; EC 3.5.4.38]
- JAK3 (102471949): Janus kinase 3 [K11218; EC 2.7.10.2]
- ORAI1 (102475070): ORAI calcium release-activated calcium modulator 1 [K16056]
